MapMan bin: Lipid metabolism > fatty acid biosynthesis > fatty acid desaturation > delta-9 stearoyl-ACP desaturase
Species: Magnolia biondii
Database: MapMan bin assignment (PLAZA 5.0)
Identifier: 5.1.7.2
Parent bin: Lipid metabolism > fatty acid biosynthesis > fatty acid desaturation

Genes assigned to this bin (5):
- MBI03_g11308_MAGBIO
- MBI07_g11489_MAGBIO
- MBI09_g14018_MAGBIO
- MBI09_g17300_MAGBIO
- MBI11_g05790_MAGBIO
